palmitate biosynthesis II (bacteria and plants)

Organism: Helianthus annuus
Source: SunflowerCyc enzyme list, placed on PMN pathways by enzyme name (computationally predicted pathway/genome database)

Identifier: PWY-5971
Synonyms: palmitate biosynthesis II (bacteria and plant cytoplasm)
Pathway class: Palmitate Biosynthesis
Part of: superpathway of fatty acid biosynthesis II (plant)
Linked pathways: an acetoacetyl-[acp] -> fatty acid biosynthesis initiation I; an octanoyl-[acp] -> lipoate biosynthesis and incorporation I; a (2E)-dec-2-enoyl-[acp] -> (5Z)-dodecenoate biosynthesis I; a (3R)-3-hydroxytetradecanoyl-[acp] -> lipid IVA biosynthesis
Evidence in the reference record: experimental

Summary (from the reference record of this pathway):
Palmitate is one of the most common saturated fatty acids found in animals and plants. It was discovered by Edmond Frémy in 1840 in saponified palm oil, of which it is a major component, and was named "palmitique". Palmitate is synthesized by stepwise condensation of C2 units to a growing acyl chain. Each elongation cycle results in the addition of two carbons to the acyl chain, and consists of four separate reactions. The first step is the condensation of a C2 unit with the nascent [acp]-bound acyl, forming a beta-ketoacyl-[acp] and CO2. This step is followed by reduction to a (3R)-3-hydroxyacyl-[acp], dehydration to a trans-delta2-enoyl-acyl-[acp], and a final reduction to form the elongated fatty acid-[acp]. This chain of event repeats itself several times, until the final product, palmitoyl-[acp], is formed. In plants, condensing enzyme KASI catalyzes the elongation cycle from C4 to C16 carbon length, and uses malonyl-ACP as the donor of C2 units. On the other hand, animals and lower eukaryotes such as yeast use malonyl-CoA as the C2 donor. Palmitoyl-[acp] is further extended to stearoyl-[acp] (see stearate biosynthesis II (bacteria and plants)) by condensing enzyme KASII. Additional specific condensing enzymes are required for further chain elongation to synthesize very long chain fatty acids (see very long chain fatty acid biosynthesis I).

Steps:
1. an acetoacetyl-[acp] + NADPH + H+ => a (3R)-3-hydroxybutanoyl-[acp] + NADP+ (EC 1.1.1.100; RXN-9514)
   no enzyme is linked to this step in the database
2. a (3R)-3-hydroxybutanoyl-[acp] => H2O + a (2E)-but-2-enoyl-[acp] (EC 4.2.1.59; 4.2.1.58-RXN)
   no enzyme is linked to this step in the database
3. a (2E)-but-2-enoyl-[acp] + NADH + H+ => a butanoyl-[acp] + NAD+ (EC 1.3.1.9; RXN-9657)
   enzyme: crotonyl-[acp] reductase, encoded by HanXRQChr12g0359581
4. a butanoyl-[acp] + a malonyl-[acp] + H+ => a 3-oxohexanoyl-[acp] + CO2 + a soluble [acyl-carrier protein] (EC 2.3.1.179, 2.3.1.41; RXN-9516)
   no enzyme is linked to this step in the database
5. a 3-oxohexanoyl-[acp] + NADPH + H+ => a (3R)-3-hydroxyhexanoyl-[acp] + NADP+ (EC 1.1.1.100; RXN-9518)
   no enzyme is linked to this step in the database
6. a (3R)-3-hydroxyhexanoyl-[acp] => a (2E)-hex-2-enoyl-[acp] + H2O (EC 4.2.1.59; RXN-9520)
   no enzyme is linked to this step in the database
7. a (2E)-hex-2-enoyl-[acp] + NADH + H+ => a hexanoyl-[acp] + NAD+ (EC 1.3.1.9; RXN-9658)
   enzyme: trans hex-2-enoyl-[acp]-reductase, encoded by HanXRQChr12g0359581
8. a hexanoyl-[acp] + a malonyl-[acp] + H+ => a 3-oxooctanoyl-[acp] + CO2 + a soluble [acyl-carrier protein] (EC 2.3.1.179, 2.3.1.41; RXN-9523)
   no enzyme is linked to this step in the database
9. a 3-oxooctanoyl-[acp] + NADPH + H+ => a (3R)-3-hydroxyoctanoyl-[acp] + NADP+ (EC 1.1.1.100; RXN-9524)
   no enzyme is linked to this step in the database
10. a (3R)-3-hydroxyoctanoyl-[acp] => a (2E)-oct-2-enoyl-[acp] + H2O (EC 4.2.1.59; 4.2.1.59-RXN)
   no enzyme is linked to this step in the database
11. a (2E)-oct-2-enoyl-[acp] + NADH + H+ => an octanoyl-[acp] + NAD+ (EC 1.3.1.9; RXN-9659)
   enzyme: trans oct-2-enoyl-[acp] reductase, encoded by HanXRQChr12g0359581
12. an octanoyl-[acp] + a malonyl-[acp] + H+ => a 3-oxodecanoyl-[acp] + CO2 + a soluble [acyl-carrier protein] (EC 2.3.1.179, 2.3.1.41; RXN-9527)
   no enzyme is linked to this step in the database
13. a 3-oxodecanoyl-[acp] + NADPH + H+ => a (3R)-3-hydroxydecanoyl-[acp] + NADP+ (EC 1.1.1.100; RXN-9528)
   no enzyme is linked to this step in the database
14. a (3R)-3-hydroxydecanoyl-[acp] => a (2E)-dec-2-enoyl-[acp] + H2O (EC 4.2.1.59; RXN-9655)
   no enzyme is linked to this step in the database
15. a (2E)-dec-2-enoyl-[acp] + NADH + H+ => a decanoyl-[acp] + NAD+ (EC 1.3.1.9; RXN-9660)
   no enzyme is linked to this step in the database
16. a decanoyl-[acp] + a malonyl-[acp] + H+ => a 3-oxododecanoyl-[acp] + CO2 + a soluble [acyl-carrier protein] (EC 2.3.1.179, 2.3.1.41; RXN-9531)
   no enzyme is linked to this step in the database
17. a 3-oxododecanoyl-[acp] + NADPH + H+ => a (3R)-3-hydroxydodecanoyl-[acp] + NADP+ (EC 1.1.1.100; RXN-9532)
   no enzyme is linked to this step in the database
18. a (3R)-3-hydroxydodecanoyl-[acp] => a (2E)-dodec-2-enoyl-[acp] + H2O (EC 4.2.1.59; RXN-9533)
   no enzyme is linked to this step in the database
19. a (2E)-dodec-2-enoyl-[acp] + NADH + H+ => a dodecanoyl-[acp] + NAD+ (EC 1.3.1.9; RXN-9661)
   enzyme: trans dodec-2-enoyl-[acp] reductase, encoded by HanXRQChr12g0359581
20. a dodecanoyl-[acp] + a malonyl-[acp] + H+ => a 3-oxotetradecanoyl-[acp] + CO2 + a soluble [acyl-carrier protein] (EC 2.3.1.41, 2.3.1.179; RXN-9535)
   no enzyme is linked to this step in the database
21. a 3-oxotetradecanoyl-[acp] + NADPH + H+ => a (3R)-3-hydroxytetradecanoyl-[acp] + NADP+ (EC 1.1.1.100; RXN-9536)
   no enzyme is linked to this step in the database
22. a (3R)-3-hydroxytetradecanoyl-[acp] => a (2E)-tetradec-2-enoyl-[acp] + H2O (EC 4.2.1.59; RXN-9537)
   no enzyme is linked to this step in the database
23. a (2E)-tetradec-2-enoyl-[acp] + NADH + H+ => a myristoyl-[acp] + NAD+ (EC 1.3.1.9; RXN-9662)
   enzyme: trans tetradec-2-enoyl-[acp] reductase, encoded by HanXRQChr12g0359581
24. a myristoyl-[acp] + a malonyl-[acp] + H+ => a 3-oxohexadecanoyl-[acp] + CO2 + a soluble [acyl-carrier protein] (EC 2.3.1.179, 2.3.1.41; RXN-9539)
   no enzyme is linked to this step in the database
25. a 3-oxohexadecanoyl-[acp] + NADPH + H+ => a (3R)-3-hydroxyhexadecanoyl-[acp] + NADP+ (EC 1.1.1.100; RXN-9540)
   no enzyme is linked to this step in the database
26. a (3R)-3-hydroxyhexadecanoyl-[acp] => H2O + a (2E)-hexadec-2-enoyl-[acp] (EC 4.2.1.59; 4.2.1.61-RXN)
   no enzyme is linked to this step in the database
27. a (2E)-hexadec-2-enoyl-[acp] + NADH + H+ => a palmitoyl-[acp] + NAD+ (EC 1.3.1.9; RXN-9663)
   enzyme: trans hexadecenoyl-[acp] reductase, encoded by HanXRQChr12g0359581
28. a palmitoyl-[acp] + H2O => palmitate + a soluble [acyl-carrier protein] + H+ (EC 3.1.2.14; RXN-9549)
   no enzyme is linked to this step in the database
29. palmitate + coenzyme A + ATP => palmitoyl-CoA + diphosphate + AMP (EC 6.2.1.3; RXN-9623)
   enzyme: palmitate-CoA ligase, encoded by HanXRQChr07g0202641, HanXRQChr07g0190911, HanXRQChr04g0106251, HanXRQChr04g0126391, HanXRQChr09g0260621, HanXRQChr05g0160731, HanXRQChr13g0415151, HanXRQChr13g0387901, HanXRQChr13g0415231, HanXRQChr13g0415221, HanXRQChr13g0415171, HanXRQChr13g0415181, HanXRQChr14g0453681, HanXRQChr01g0009391, HanXRQChr03g0093411, HanXRQChr03g0071661, HanXRQChr03g0083551, HanXRQChr15g0465101, HanXRQChr02g0043271, HanXRQChr11g0326021, HanXRQChr08g0220471, HanXRQChr10g0307531, HanXRQChr10g0296521
30. a dodecanoyl-[acp] + H2O => a soluble [acyl-carrier protein] + laurate + H+ (EC 3.1.2.21; 3.1.2.21-RXN)
   no enzyme is linked to this step in the database
   follows step 19
31. laurate + coenzyme A + ATP => lauroyl-CoA + diphosphate + AMP (EC 6.2.1.2, 6.2.1.3; RXN-16393)
   no enzyme is linked to this step in the database

Genes (24): HanXRQChr12g0359581, HanXRQChr07g0202641, HanXRQChr07g0190911, HanXRQChr04g0106251, HanXRQChr04g0126391, HanXRQChr09g0260621, HanXRQChr05g0160731, HanXRQChr13g0415151, HanXRQChr13g0387901, HanXRQChr13g0415231, HanXRQChr13g0415221, HanXRQChr13g0415171, HanXRQChr13g0415181, HanXRQChr14g0453681, HanXRQChr01g0009391, HanXRQChr03g0093411, HanXRQChr03g0071661, HanXRQChr03g0083551, HanXRQChr15g0465101, HanXRQChr02g0043271, HanXRQChr11g0326021, HanXRQChr08g0220471, HanXRQChr10g0307531, HanXRQChr10g0296521
